EMBL GEMs Cystobacter fuscus DSM 2262: Lipopolysaccharide Biosynthesis / Recycling
Organism: Cystobacter fuscus DSM 2262
43 reactions and 23 genes.
The model file names no subsystems; reactions are grouped by the subsystem or pathway that their identifiers have in BiGG, VMH, KEGG or MetaCyc, so a group may be only a fragment of its pathway.

1. 3-deoxy -D-manno-octulosonic -acid 8-phosphate synthase, EC 2.5.1.55
   D-Arabinose 5-phosphate + H2O + Phosphoenolpyruvate -> 3-Deoxy-D-manno-octulosonate 8-phosphate + Phosphate  (cytosol)
   Genes: WP_043431321.1

2. 3-deoxy-manno-octulosonate-8-phosphatase, EC 3.1.3.45
   H2O + 3-Deoxy-D-manno-octulosonate 8-phosphate -> 3-Deoxy-D-manno-2-octulosonate + Phosphate  (cytosol)
   Genes: WP_043431274.1

3. 3-deoxy-manno-octulosonate cytidylyltransferase, EC 2.7.7.38
   CTP + 3-Deoxy-D-manno-2-octulosonate -> CMP-3-deoxy-D-manno-octulosonate + Diphosphate  (cytosol)
   Genes: WP_002630716.1

4. 3-deoxy-D-manno-octulosonic acid transferase, EC 2.4.99.12
   CMP-3-deoxy-D-manno-octulosonate + 2,3,2'3'-Tetrakis(beta-hydroxymyristoyl)-D-glucosaminyl-1,6-beta-D-glucosamine 1,4'-bisphosphate -> CMP + H+ + KDO-lipid IV(A)  (cytosol)
   Genes: WP_002627536.1

5. 3-deoxy-D-manno-octulosonic acid transferase, EC 2.4.99.13
   CMP-3-deoxy-D-manno-octulosonate + KDO-lipid IV(A) -> CMP + H+ + KDO(2)-lipid IV(A)  (cytosol)
   Genes: WP_002627536.1

6. Endotoxin Synthesis (lauroyl transferase), EC 2.3.1.241
   Dodecanoyl-ACP (n-C12:0ACP) + KDO(2)-lipid IV(A) -> Acyl carrier protein + KDO(2)-lipid IV(A) with laurate  (cytosol)
   Genes: WP_081713827.1

7. UDP-N-acetylglucosamine acyltransferase, EC 2.3.1.129
   (R)-3-Hydroxytetradecanoyl-[acyl-carrier protein] + UDP-N-acetyl-D-glucosamine <-> Acyl carrier protein + UDP-3-O-(3-hydroxytetradecanoyl)-N-acetylglucosamine  (cytosol)
   Genes: WP_002627546.1

8. UDP-2-N-acetylglucose-2,3-diamine acyltransferase
   (R)-3-Hydroxytetradecanoyl-[acyl-carrier protein] + UDP-2-N-acetylglucose-2,3-diamine <-> Acyl carrier protein + H+ + UDP-3-N-(3-hydroxytetradecanoyl)-2-N-acetylglucosediamine  (cytosol)
   Genes: WP_002627546.1

9. UDP-3-N-2-N-acetylglucosediamine deacetylase
   H2O + UDP-3-N-(3-hydroxytetradecanoyl)-2-N-acetylglucosediamine -> Acetate + UDP-3-N-(3-hydroxytetradecanoyl)-glucose-2,3-diamine  (cytosol)

10. UDP-3-N-(3-hydroxymyristoyl)glucosediamine 2-N-acyltransferase
   (R)-3-Hydroxytetradecanoyl-[acyl-carrier protein] + UDP-3-N-(3-hydroxytetradecanoyl)-glucose-2,3-diamine -> Acyl carrier protein + H+ + UDP-2,3-bis(3-hydroxytetradecanoyl)glucosediamine  (cytosol)
   Genes: WP_002627548.1

11. Lipid A disaccaride synthase (glucosediaminyl)
   2,3-Bis(3-hydroxytetradecanoyl)-beta-D-glucosediamine 1-phosphate + UDP-2,3-bis(3-hydroxytetradecanoyl)glucosediamine -> H+ + UDP + Lipid A Disaccharide (glucosediaminyl)  (cytosol)
   Genes: WP_002627541.1

12. Tetraacyldisaccharide 4'kinase (glucosediaminyl)
   ATP + Lipid A Disaccharide (glucosediaminyl) -> ADP + H+ + 2,3,2'3'-Tetrakis(beta-hydroxymyristoyl)-D-glucosaminyl-1,6-beta-D-glucosediaminyl 1,4'-bisphosphate  (cytosol)
   Genes: WP_002627534.1

13. 3-deoxy-D-manno-octulosonic acid transferase (glucosediaminyl)
   CMP-3-deoxy-D-manno-octulosonate + 2,3,2'3'-Tetrakis(beta-hydroxymyristoyl)-D-glucosaminyl-1,6-beta-D-glucosediaminyl 1,4'-bisphosphate -> CMP + H+ + KDO-lipid IV(A) (glucosediaminyl)  (cytosol)
   Genes: WP_002627536.1

14. 3-deoxy-D-manno-octulosonic acid transferase (glucosediaminyl)
   CMP-3-deoxy-D-manno-octulosonate + KDO-lipid IV(A) (glucosediaminyl) -> CMP + H+ + KDO(2)-lipid IV(A) (glucosediaminyl)  (cytosol)
   Genes: WP_002627536.1

15. Endotoxin Synthesis (lauroyl transferase) (glucosediaminyl)
   Dodecanoyl-ACP (n-C12:0ACP) + KDO(2)-lipid IV(A) (glucosediaminyl) -> Acyl carrier protein + KDO(2)-lipid IV(A) with laurate (glucosediaminyl)  (cytosol)
   Genes: WP_081713827.1

16. Endotoxin Synthesis (myristoyl transferase) (glucosediaminyl)
   Myristoyl-ACP (n-C14:0ACP) + KDO(2)-lipid IV(A) with laurate (glucosediaminyl) -> Acyl carrier protein + KDO(2)-lipid (A) (glucosediaminyl)  (cytosol)

17. Heptosyltransferase I (LPS core synthesis) (glucosediaminyl)
   ADP-L-glycero-D-manno-heptose + KDO(2)-lipid (A) (glucosediaminyl) -> ADP + H+ + Heptosyl-kdo2-lipidA (glucosediaminyl)  (cytosol)

18. Heptosyltransferase II (LPS core synthesis) (glucosediaminyl)
   ADP-L-glycero-D-manno-heptose + Heptosyl-kdo2-lipidA (glucosediaminyl) -> ADP + H+ + Heptosyl-heptosyl-kdo2-lipidA (glucosediaminyl)  (cytosol)
   Genes: WP_002627530.1

19. Glucosyltransferase (LPS core synthesis) (glucosediamine) (glucosyl-(1->4Hep1)-heptosyl-(1->3)-heptosyl-(1->5)-kdo2-lipidA)
   UDPglucose + Heptosyl-heptosyl-kdo2-lipidA (glucosediaminyl) -> H+ + UDP + Glucosyl-heptosyl-heptosyl-kdo2-lipidA (glucosediamine)  (cytosol)
   Genes: WP_043435162.1

20. Heptosyltransferase (LPS core synthesis) (glucosediamine) (heptosyl-(1->3Hep2)-glucosyl-(1->4Hep1)-heptosyl-(1->3)-heptosyl-(1->5)-kdo2-lipidA)
   ADP-L-glycero-D-manno-heptose + Glucosyl-heptosyl-heptosyl-kdo2-lipidA (glucosediamine) -> ADP + H+ + Heptosyl-glucosyl-heptosyl-heptosyl-kdo2-lipidA (glucosediamine)  (cytosol)

21. Geobacter metallireucens modelified lipid A transport via ABC system (periplasm)
   ATP [cytosol] + H2O [cytosol] + Heptosyl-glucosyl-heptosyl-heptosyl-kdo2-lipidA (glucosediamine) [cytosol] -> ADP [cytosol] + H+ [cytosol] + Phosphate [cytosol] + Heptosyl-glucosyl-heptosyl-heptosyl-kdo2-lipidA (glucosediamine) [periplasm]
   Genes: WP_051256496.1

22. 4-amino-4-deoxy-L-arabinotransferase (LPS lipid A modification, periplasmic face of membrane))
   Undecaprenyl phosphate-4-amino-4-deoxy-L-arabinose + Heptosyl-glucosyl-heptosyl-heptosyl-kdo2-lipidA (glucosediamine) -> Undecaprenyl phosphate + 4-Amino-4-deoxy-L-arabinose modified core oligosaccharide lipid A (G. metallireducens, variant 2)  (periplasm)
   Genes: WP_081713663.1

23. G. metallireducens core lipid A transport via ABC system (periplasm to extracellular)
   ATP [cytosol] + H2O [cytosol] + 4-Amino-4-deoxy-L-arabinose modified core oligosaccharide lipid A (G. metallireducens, variant 2) [periplasm] -> ADP [cytosol] + H+ [cytosol] + Phosphate [cytosol] + 4-Amino-4-deoxy-L-arabinose modified core oligosaccharide lipid A (G. metallireducens, variant 2) [extracellular space]

24. Undecaprenyl phosphate transport (cytoplasm to periplasm)
   Undecaprenyl phosphate [periplasm] -> Undecaprenyl phosphate [cytosol]

25. UDP-N-2,N-3-di-(3-hydroxyacyl)glucosediamine pyrophosphatase
   H2O + UDP-2,3-bis(3-hydroxytetradecanoyl)glucosediamine -> 2 H+ + UMP + 2,3-Bis(3-hydroxytetradecanoyl)-beta-D-glucosediamine 1-phosphate  (cytosol)

26. UDP-3-O-acetylglucosamine deacetylase, EC 3.5.1.108
   H2O + UDP-3-O-(3-hydroxytetradecanoyl)-N-acetylglucosamine -> Acetate + UDP-3-O-(3-hydroxytetradecanoyl)-D-glucosamine  (cytosol)
   Genes: WP_002622404.1

27. UDP-3-O-(3-hydroxymyristoyl)glucosamine acyltransferase, EC 2.3.1.191
   (R)-3-Hydroxytetradecanoyl-[acyl-carrier protein] + UDP-3-O-(3-hydroxytetradecanoyl)-D-glucosamine -> Acyl carrier protein + H+ + UDP-2,3-bis(3-hydroxytetradecanoyl)glucosamine  (cytosol)
   Genes: WP_002627548.1

28. Lipid A disaccaride synthase, EC 2.4.1.182
   2,3-Bis(3-hydroxytetradecanoyl)-beta-D-glucosaminyl 1-phosphate + UDP-2,3-bis(3-hydroxytetradecanoyl)glucosamine -> H+ + Lipid A Disaccharide + UDP  (cytosol)
   Genes: WP_002627541.1

29. Tetraacyldisaccharide 4'kinase, EC 2.7.1.130
   ATP + Lipid A Disaccharide -> ADP + H+ + 2,3,2'3'-Tetrakis(beta-hydroxymyristoyl)-D-glucosaminyl-1,6-beta-D-glucosamine 1,4'-bisphosphate  (cytosol)
   Genes: WP_002627534.1 or WP_081713726.1

30. UDP-sugar hydrolase, EC 3.6.1.54
   H2O + UDP-2,3-bis(3-hydroxytetradecanoyl)glucosamine -> 2 H+ + 2,3-Bis(3-hydroxytetradecanoyl)-beta-D-glucosaminyl 1-phosphate + UMP  (cytosol)
   Genes: WP_002632211.1

31. Endotoxin Synthesis (myristoyl transferase), EC 2.3.1.243
   KDO(2)-lipid IV(A) with laurate + Myristoyl-ACP (n-C14:0ACP) -> Acyl carrier protein + KDO(2)-lipid (A)  (cytosol)

32. Lipid A transport via ABC system (periplasm)
   ATP [cytosol] + H2O [cytosol] + KDO(2)-lipid (A) [cytosol] -> ADP [cytosol] + H+ [cytosol] + Phosphate [cytosol] + KDO(2)-lipid (A) [periplasm]
   Genes: WP_002630346.1 or WP_002631297.1 or WP_051256496.1

33. Lipid A transport via ABC system (periplasm to extracellular)
   ATP [cytosol] + H2O [cytosol] + KDO(2)-lipid (A) [periplasm] -> ADP [cytosol] + H+ [cytosol] + Phosphate [cytosol] + KDO(2)-lipid (A) [extracellular space]

34. Sedoheptulose 7-phosphate isomerase, EC 5.3.1.28
   Sedoheptulose 7-phosphate -> D-Glycero-D-manno-heptose 7-phosphate  (cytosol)

35. D-glycero-D-manno-heptose 7-phosphate kinase
   ATP + D-Glycero-D-manno-heptose 7-phosphate -> ADP + D-Glycero-D-manno-heptose 1,7-bisphosphate + H+  (cytosol)
   Genes: WP_043433245.1

36. D-glycero-D-manno-heptose 1,7-bisphosphate phosphatase
   D-Glycero-D-manno-heptose 1,7-bisphosphate + H2O -> D-Glycero-D-manno-heptose 1-phosphate + Phosphate  (cytosol)

37. D-glycero-D-manno-hepose 1-phosphate adenyltransferase, EC 2.7.7.70
   ATP + D-Glycero-D-manno-heptose 1-phosphate + H+ -> ADP-D-glycero-D-manno-heptose + Diphosphate  (cytosol)
   Genes: WP_043433245.1

38. ADP-D-glycero-D-manno-heptose epimerase, EC 5.1.3.20
   ADP-D-glycero-D-manno-heptose -> ADP-L-glycero-D-manno-heptose  (cytosol)
   Genes: WP_002624278.1

39. UDP-N-acetylglucosamine 3-dehydrogenase, NAD-dependent
   NAD+ + UDP-N-acetyl-D-glucosamine <-> H+ + NADH + UDP-2-acetamido-2-deoxy-alpha-D-ribo-hexopyranos-3-ulose  (cytosol)
   Genes: WP_002621604.1

40. UDP-2-acetamido-2-deoxy-alpha-D-ribo-hexopyranos-3-ulose 3-aminotransferase
   L-Glutamate + UDP-2-acetamido-2-deoxy-alpha-D-ribo-hexopyranos-3-ulose <-> 2-Oxoglutarate + UDP-2-N-acetylglucose-2,3-diamine  (cytosol)
   Genes: WP_002629523.1

41. UDP-4''-ketopentose:UDP-4-amino-4-deoxy-L-arabinose aminotransferase, EC 2.6.1.87
   L-Glutamate + UDP-4-keto-pyranose <-> 2-Oxoglutarate + Uridine 5''-diphospho-{beta}-4-deoxy-4-amino-L-arabinose  (cytosol)
   Genes: WP_002626349.1

42. UDP-glucuronate C-4'' decarboxylase, EC 1.1.1.305
   NAD+ + UDP-D-glucuronate -> CO2 + NADH + UDP-4-keto-pyranose  (cytosol)

43. Transport (cytoplasm to periplasm)
   Undecaprenyl phosphate-4-amino-4-deoxy-L-arabinose [cytosol] -> Undecaprenyl phosphate-4-amino-4-deoxy-L-arabinose [periplasm]

Genes: WP_002624278.1, WP_081713827.1, WP_043435162.1, WP_051256496.1, WP_043433245.1, WP_002627530.1, WP_002630716.1, WP_043431274.1, WP_043431321.1, WP_081713663.1, WP_002630346.1, WP_002631297.1, WP_002627541.1, WP_002627536.1, WP_002627534.1, WP_081713726.1, WP_002627548.1, WP_002621604.1, WP_002629523.1, WP_002627546.1, WP_002626349.1, WP_002622404.1, WP_002632211.1